# Phenylalanine metabolism - Tardiphaga sp. 709
KEGG pathway tard00360
Organism: Tardiphaga sp. 709 (Prokaryotes > Bacteria > Alphaproteobacteria > Tardiphaga)
The steps and any description are KEGG's general ones. This genome's genes are matched to them by orthology.
Only part of this genome's gene assignments is listed here.
Class: Metabolism > Amino acid metabolism

Reactions
  5-Carboxy-2-pentenoyl-CoA => (3S)-3-Hydroxyadipyl-CoA. 5-Carboxy-2-pentenoyl-CoA + H2O <=> (3S)-3-Hydroxyadipyl-CoA (R06942, EC 4.2.1.17). Catalysed by enoyl-CoA hydratase: RSO67_28065.
  Phenylpyruvate => 2-Hydroxyphenylacetate. Phenylpyruvate + Oxygen <=> 2-Hydroxyphenylacetate + CO2 (R01372, EC 1.13.11.27). Catalysed by 4-hydroxyphenylpyruvate dioxygenase: hppD (RSO67_19620).
  D-Phenylalanine <=> Phenylpyruvate. D-Phenylalanine + 2-Oxoglutarate <=> Phenylpyruvate + D-Glutamate (R01582, EC 2.6.1.21). Catalysed by D-alanine transaminase: RSO67_01555.
  2-Phenylacetamide => Phenylacetic acid. 2-Phenylacetamide + H2O <=> Phenylacetic acid + Ammonia (R02540, EC 3.5.1.4). Catalysed by amidase: RSO67_01230, RSO67_22075.
  L-Phenylalanine => 2-Phenylacetamide. L-Phenylalanine + Oxygen <=> 2-Phenylacetamide + CO2 (R00698, EC 1.11.1.21). Catalysed by catalase-peroxidase: katG (RSO67_17125).
  L-Phenylalanine => L-Tyrosine. Tetrahydrobiopterin + L-Phenylalanine + Oxygen <=> Dihydrobiopterin + L-Tyrosine + H2O (R01795, EC 1.14.16.1). Catalysed by phenylalanine-4-hydroxylase: phhA (RSO67_06825).
